A KEGG organism pathway
Organism: Paraglaciecola mesophila (Prokaryotes > Bacteria > other Gammaproteobacteria > Paraglaciecola)
Projected from a reference pathway through KEGG orthologs, so not all of it need apply to this organism.

Genes
FX988_01718: Protein translocase subunit SecY [K03076]
FX988_01986: Protein translocase subunit SecE [K03073]
FX988_01057: Protein-export membrane protein SecG [K03075]
FX988_01472: Protein translocase subunit SecD [K03072]
FX988_02843: Protein translocase subunit SecD [K03072]
FX988_01471: Protein translocase subunit SecF [K03074]
FX988_02842: Protein translocase subunit SecF [K03074]
FX988_01473: Sec translocon accessory complex subunit YajC [K03210]
FX988_02625: Membrane protein insertase YidC [K03217]
FX988_03417: Protein translocase subunit SecA [K03070; EC 7.4.2.8]
FX988_03303: Protein-export protein SecB [K03071]
FX988_00960: Signal recognition particle protein [K03106; EC 3.6.5.4]
FX988_02992: Signal recognition particle receptor FtsY [K03110]
FX988_02833: Sec-independent protein translocase protein TatA [K03116]
FX988_04247: Sec-independent protein translocase protein TatA [K03116]
FX988_02832: Sec-independent protein translocase protein TatB [K03117]
FX988_04248: Sec-independent protein translocase protein TatB [K03117]
FX988_02831: Sec-independent protein translocase protein TatC [K03118]
FX988_04249: Sec-independent protein translocase protein TatC [K03118]
FX988_00753: Signal peptidase I [K03100; EC 3.4.21.89]
FX988_03759: Signal peptidase I [K03100; EC 3.4.21.89]
FX988_03732: Lipoprotein signal peptidase [K03101; EC 3.4.23.36]

The pathway described above: Protein export - Paraglaciecola mesophila
KEGG pathway pmes03060
Class: Genetic Information Processing > Folding, sorting and degradation

The protein export is the active transport of proteins from the cytoplasm to the exterior of the cell, or to the periplasmic compartment in Gram-negative bacteria. The sec dependent pathway is the general protein export system that transports newly synthesized proteins into or across the cell membrane. The translocation channel is formed from a conserved trimeric membrane protein complex, called the Sec61/SecY complex. The twin-arginine translocation (Tat) pathway is another protein transport system that transports folded proteins in bacteria, archaea, and chloroplasts. Many Tat systems comprise three functionally different membrane proteins, TatA, TatB, and TatC, but TatA and TatE seem to have overlapping functions, with TatA having by far the more important role.
